Organism: Microbacterium endophyticum. Proteins placed by automatic annotation (unreviewed entries).

Sub-pathway: 5-phospho-alpha-D-ribose 1-diphosphate from D-ribose 5-phosphate (route I)
Step 1 of 1: ribose-phosphate diphosphokinase (EC 2.7.6.1). Genes: prs (FHX49_000423, A0A7W4V101)
  D-ribose 5-phosphate + ATP = 5-phospho-alpha-D-ribose 1-diphosphate + AMP + H(+) [RHEA:15609]

Pathway: 5-phospho-alpha-D-ribose 1-diphosphate biosynthesis (metabolic intermediate biosynthesis) in Microbacterium endophyticum.
